Protoporphyrin-IX biosynthesis in Rhodothermus marinus DSM 4252

Class: Porphyrin-containing compound metabolism. Proteins placed by automatic annotation (unreviewed entries).

Sub-pathway: 5-aminolevulinate from L-glutamyl-tRNA(Glu)
Step 1 of 2: glutamyl-tRNA reductase (EC 1.2.1.70). Genes: hemA (Rmar_1892, D0MJW7)
  (S)-4-amino-5-oxopentanoate + tRNA(Glu) + NADP(+) = L-glutamyl-tRNA(Glu) + NADPH + H(+) [RHEA:12344]
Step 2 of 2: glutamate-1-semialdehyde 2,1-aminomutase (EC 5.4.3.8). Genes: hemL (Rmar_1199, D0MHY1)
  (S)-4-amino-5-oxopentanoate = 5-aminolevulinate [RHEA:14265]

Sub-pathway: coproporphyrinogen-III from 5-aminolevulinate
Step 1 of 4: porphobilinogen synthase (EC 4.2.1.24). Genes: Rmar_0806 (D0MGE7)
  2 5-aminolevulinate = porphobilinogen + 2 H2O + H(+) [RHEA:24064]
Step 2 of 4: hydroxymethylbilane synthase (EC 2.5.1.61). Genes: hemC (Rmar_1891, D0MJW6)
  4 porphobilinogen + H2O = hydroxymethylbilane + 4 NH4(+) [RHEA:13185]
Step 4 of 4: uroporphyrinogen decarboxylase (EC 4.1.1.37). Genes: hemE (Rmar_1187, D0MHW9)
  uroporphyrinogen III + 4 H(+) = coproporphyrinogen III + 4 CO2 [RHEA:19865]

Sub-pathway: protoporphyrinogen-IX from coproporphyrinogen-III (AdoMet route)
Step 1 of 1: coproporphyrinogen dehydrogenase (EC 1.3.98.3). Genes: Rmar_1362 (D0MIE3)
  coproporphyrinogen III + 2 S-adenosyl-L-methionine = protoporphyrinogen IX + 2 5'-deoxyadenosine + 2 L-methionine + 2 CO2 [RHEA:15425]
